Organism: Reichenbachiella faecimaris. Proteins placed by automatic annotation (unreviewed entries).

Sub-pathway: 2-dehydro-3-deoxy-D-gluconate from pectin
Step 1 of 5: pectinesterase (EC 3.1.1.11). Genes: SAMN04488029_0628 (A0A1W2G6J6)
  [(1->4)-alpha-D-galacturonosyl methyl ester](n) + n H2O = [(1->4)-alpha-D-galacturonosyl](n) + n methanol + n H(+) [RHEA:22380]
Step 4 of 5: 5-dehydro-4-deoxy-D-glucuronate isomerase (EC 5.3.1.17). Genes: kduI (SAMN04488029_0621, A0A1W2G7F8)
  5-dehydro-4-deoxy-D-glucuronate = 3-deoxy-D-glycero-2,5-hexodiulosonate [RHEA:23896]

Pathway: pectin degradation (glycan metabolism) in Reichenbachiella faecimaris.
